Tmem171
Organism: Rattus norvegicus (translated from human by orthology)
Evidence: text mining, prediction, high-throughput screens or automatic expansion of pathway diagrams; not curated as such by hand
Identifier: F1LQN5

Text-mined or predicted regulation:
- Transcription factors without a cited paper, each regulates transcription of Tmem171: A0A8I5ZMQ8, Esr1, Fos, Foxa1, Gata3, Mitf [PAZAR, DoRothEA confidence D]; A6KC47 [ARACNe-GTEx, PAZAR, DoRothEA confidence D]